Flp/Tad pili in Lonsdalea britannica 477

Genome GCF_003515985.1 (Gammaproteobacteria); 1 of 12 orthologous groups present.

- TadD, Flp/Tad pilus assembly pilotin TadD, contains TPR repeats (COG5010): CKQ53_RS16730 (WP_118895211.1, 1165 aa)
Not found in this genome: CpaA (COG4960), CpaB (COG3745), CpaC (COG4964), CpaE (COG4963), CpaF (COG4962), Flp (COG3847), RcpB (COG6008), TadB (COG4965), TadC (COG2064), TadE (COG4961), TadF (COG6007)
